Organism: Daucus carota
Source: MapMan bin assignment (PLAZA 5.0)

Genes assigned to this bin (3):
- DCAR_018790
- DCAR_001317
- DCAR_015518

MapMan bin: Photosynthesis > calvin cycle > ribulose-1,5-bisphosphat carboxylase/oxygenase (RuBisCo) activity > RuBisCo assembly > CPN60 chaperonin heterodimer > subunit alpha
Identifier: 1.2.1.2.1.1
Parent bin: Photosynthesis > calvin cycle > ribulose-1,5-bisphosphat carboxylase/oxygenase (RuBisCo) activity > RuBisCo assembly > CPN60 chaperonin heterodimer
